Gut microbiome atlas model msp_0705: Glycolysis / Gluconeogenesis
Organism: unclassified Lachnoclostridium (metagenomic species pangenome msp_0705)
16 reactions.
The model file names no subsystems; reactions are grouped by the subsystem or pathway that their identifiers have in BiGG, VMH, KEGG or MetaCyc, so a group may be only a fragment of its pathway.

1. ATP:oxaloacetate carboxy-lyase (transphosphorylating) (rxn00247), EC 4.1.1.49
   ATP + Oxaloacetate + H+ → ADP + CO2 + Phosphoenolpyruvate  (cytosol)

2. ATP:pyruvate O2-phosphotransferase (rxn00148), EC 2.7.1.40
   ADP + Phosphoenolpyruvate → ATP + Pyruvate  (cytosol)

3. pyruvate:thiamin diphosphate acetaldehydetransferase (rxn00011), EC 1.2.4.1, 2.2.1.6, 4.1.1.1
   Pyruvate + TPP + H+ → CO2 + 2-Hydroxyethyl-ThPP  (cytosol)

4. (S)-Lactate:NAD+ oxidoreductase (rxn00499), EC 1.1.1.27
   NADH + Pyruvate + H+ → NAD + L-Lactate  (cytosol)

5. pyruvate:ferredoxin 2-oxidoreductase (CoA-acetylating) (rxn13974), EC 1.2.7.1
   CoA + Pyruvate + 2 Oxidizedferredoxin → CO2 + Acetyl-CoA + 2 H+ + 2 Reducedferredoxin  (cytosol)

6. 2-Phospho-D-glycerate hydro-lyase (rxn00459), EC 4.2.1.11
   2-Phospho-D-glycerate ⇌ H2O + Phosphoenolpyruvate  (cytosol)

7. Ethanol:NAD+ oxidoreductase (rxn00543), EC 1.1.1.1, 1.1.1.71
   NAD + Ethanol ⇌ NADH + H+ + Acetaldehyde  (cytosol)

8. alpha-D-Glucose 1-phosphate 1,6-phosphomutase (rxn00704), EC 5.4.2.2, 5.4.2.5
   Glucose-1-phosphate ⇌ D-glucose-6-phosphate  (cytosol)

9. alpha-D-Glucose 6-phosphate ketol-isomerase (rxn01977), EC 5.1.3.15, 5.3.1.9
   D-glucose-6-phosphate ⇌ beta-D-Glucose 6-phosphate  (cytosol)

10. beta-D-Glucose 6-phosphate ketol-isomerase (rxn02380), EC 5.3.1.9
   beta-D-Glucose 6-phosphate ⇌ D-fructose-6-phosphate  (cytosol)

11. D-Glyceraldehyde-3-phosphate ketol-isomerase (rxn00747), EC 5.3.1.1
   Glyceraldehyde3-phosphate ⇌ Glycerone-phosphate  (cytosol)

12. ATP:3-phospho-D-glycerate 1-phosphotransferase (rxn01100), EC 2.7.2.3
   ADP + 1,3-Bisphospho-D-glycerate → ATP + H+ + 3-Phosphoglycerate  (cytosol)

13. 2-Phospho-D-glycerate 2,3-phosphomutase (rxn01106), EC 5.4.2.1, 5.4.2.4
   2-Phospho-D-glycerate ⇌ 3-Phosphoglycerate  (cytosol)

14. alpha-D-Glucose 1-epimerase (rxn01171), EC 5.1.3.3
   D-Glucose ⇌ beta-D-Glucose  (cytosol)

15. ATP:D-glucose 6-phosphotransferase (rxn01169), EC 2.7.1.1, 2.7.1.2
   ATP + beta-D-Glucose → ADP + beta-D-Glucose 6-phosphate  (cytosol)

16. Protein-N(pai)-phosphohistidine:sugar N(pai)-phosphotransferase (rxn06231), EC 2.7.1.69
   D-Glucose + H+ + Protein N-pros-phosphohistidine → D-glucose-6-phosphate + Protein histidine  (cytosol)